Mycobactin biosynthesis in Streptomyces luteogriseus

Class: Siderophore biosynthesis. Proteins placed by automatic annotation (unreviewed entries).

Other members. Genes: BJ965_003963 (A0A7W7DNM0), BJ965_004913 (A0A7W7DQU3), BJ965_002026 (A0A7W7GGG2)
